A KEGG organism pathway
Organism: Enterobacter roggenkampii DSM 16690 (Prokaryotes > Bacteria > Enterobacteria > Enterobacter)
Projected from a reference pathway through KEGG orthologs, so not all of it need apply to this organism.

Reaction sequence 1 (genes listed for only part of it)
(1) L-Methionine => S-Adenosyl-L-methionine. Orthophosphate + Diphosphate + S-Adenosyl-L-methionine <=> ATP + L-Methionine + H2O (R00177, EC 2.5.1.6). Catalysed by S-adenosylmethionine synthetase: BFV67_18215.
(2) S-Adenosyl-L-methionine => S-Adenosylmethioninamine. S-Adenosyl-L-methionine + H+ <=> S-Adenosylmethioninamine + CO2 (R00178, EC 4.1.1.50). Catalysed by S-adenosylmethionine decarboxylase: BFV67_03660.
(3) S-Adenosylmethioninamine => 5'-Methylthioadenosine. S-Adenosylmethioninamine + Putrescine <=> 5'-Methylthioadenosine + Spermidine (R01920, EC 2.5.1.16). Catalysed by spermidine synthase: BFV67_03665.
(4) 5'-Methylthioadenosine => 5-Methylthio-D-ribose. 5'-Methylthioadenosine + H2O <=> Adenine + 5-Methylthio-D-ribose (R01401, EC 3.2.2.9). Catalysed by adenosylhomocysteine nucleosidase: BFV67_03815.
(5) 5-Methylthio-D-ribose => S-Methyl-5-thio-D-ribose 1-phosphate. ATP + 5-Methylthio-D-ribose <=> ADP + S-Methyl-5-thio-D-ribose 1-phosphate (R04143, EC 2.7.1.100). Catalysed by 5-methylthioribose kinase: BFV67_05575.
* Alternative to steps 4-5: 5'-Methylthioadenosine => S-Methyl-5-thio-D-ribose 1-phosphate. 5'-Methylthioadenosine + Orthophosphate <=> Adenine + S-Methyl-5-thio-D-ribose 1-phosphate (R01402, EC 2.4.2.28). Catalysed by purine-nucleoside/S-methyl-5'-thioadenosine phosphorylase / adenosine deaminase: BFV67_16705.
(6) S-Methyl-5-thio-D-ribose 1-phosphate <=> S-Methyl-5-thio-D-ribulose 1-phosphate (R04420, EC 5.3.1.23). Catalysed by methylthioribose-1-phosphate isomerase: BFV67_05580.
(7) S-Methyl-5-thio-D-ribulose 1-phosphate => 2,3-Diketo-5-methylthiopentyl-1-phosphate. S-Methyl-5-thio-D-ribulose 1-phosphate <=> 2,3-Diketo-5-methylthiopentyl-1-phosphate + H2O (R07392, EC 4.2.1.109). Catalysed by methylthioribulose-1-phosphate dehydratase: BFV67_05605.
(8) 2,3-Diketo-5-methylthiopentyl-1-phosphate => 2-Hydroxy-3-keto-5-methylthiopentenyl-1-phosphate. Reaction R07393. No gene is listed for this step.
(9) 2-Hydroxy-3-keto-5-methylthiopentenyl-1-phosphate => 1,2-Dihydroxy-5-(methylthio)pent-1-en-3-one. Reaction R07394. No gene is listed for this step.
* Alternative to steps 8-9: 2,3-Diketo-5-methylthiopentyl-1-phosphate => 1,2-Dihydroxy-5-(methylthio)pent-1-en-3-one. 2,3-Diketo-5-methylthiopentyl-1-phosphate + H2O <=> 1,2-Dihydroxy-5-(methylthio)pent-1-en-3-one + Orthophosphate (R07395, EC 3.1.3.77). Catalysed by enolase-phosphatase E1: BFV67_05600.
(10) 1,2-Dihydroxy-5-(methylthio)pent-1-en-3-one => 4-Methylthio-2-oxobutanoic acid. 1,2-Dihydroxy-5-(methylthio)pent-1-en-3-one + Oxygen <=> 4-Methylthio-2-oxobutanoic acid + Formate (R07364, EC 1.13.11.54). Catalysed by 1,2-dihydroxy-3-keto-5-methylthiopentene dioxygenase: BFV67_05595.
(11) 4-Methylthio-2-oxobutanoic acid => L-Methionine. 4-Methylthio-2-oxobutanoic acid + L-Glutamate <=> L-Methionine + 2-Oxoglutarate (R07396, EC 2.6.1.57). Catalysed by aromatic-amino-acid transaminase: BFV67_01520.

Reaction sequence 2 (genes listed for only part of it)
(1) L-Aspartate => 4-Phospho-L-aspartate. ATP + L-Aspartate <=> ADP + 4-Phospho-L-aspartate (R00480, EC 2.7.2.4). Catalysed by aspartate kinase: BFV67_01205; bifunctional aspartokinase / homoserine dehydrogenase 1: BFV67_03155; bifunctional aspartokinase / homoserine dehydrogenase 2: BFV67_21600.
(2) 4-Phospho-L-aspartate => L-Aspartate 4-semialdehyde. L-Aspartate 4-semialdehyde + Orthophosphate + NADP+ <=> 4-Phospho-L-aspartate + NADPH + H+ (R02291, EC 1.2.1.11). Catalysed by aspartate-semialdehyde dehydrogenase: BFV67_20630.
(3) L-Aspartate 4-semialdehyde <=> L-Homoserine. L-Homoserine + NAD+ <=> L-Aspartate 4-semialdehyde + NADH + H+ (R01773, EC 1.1.1.3). Catalysed by bifunctional aspartokinase / homoserine dehydrogenase 1: BFV67_03155; bifunctional aspartokinase / homoserine dehydrogenase 2: BFV67_21600. Alternatively: L-Homoserine + NADP+ <=> L-Aspartate 4-semialdehyde + NADPH + H+ (R01775, EC 1.1.1.3). Catalysed by bifunctional aspartokinase / homoserine dehydrogenase 1: BFV67_03155; bifunctional aspartokinase / homoserine dehydrogenase 2: BFV67_21600.
(4) L-Homoserine <=> O-Succinyl-L-homoserine. Succinyl-CoA + L-Homoserine <=> CoA + O-Succinyl-L-homoserine (R01777, EC 2.3.1.46). Catalysed by homoserine O-succinyltransferase/O-acetyltransferase: BFV67_01125.
(5) O-Succinyl-L-homoserine => L-Cystathionine. O-Succinyl-L-homoserine + L-Cysteine <=> L-Cystathionine + Succinate (R03260, EC 2.5.1.48). Catalysed by cystathionine gamma-synthase: BFV67_21605.
(6) From the product of step 3: L-Homoserine => O-Phospho-L-homoserine. ATP + L-Homoserine <=> ADP + O-Phospho-L-homoserine (R01771, EC 2.7.1.39). Catalysed by homoserine kinase: BFV67_03160.
(7) O-Phospho-L-homoserine => L-Cystathionine. Reaction R13363. No gene is listed for this step.
(8) L-Cystathionine => L-Homocysteine. L-Cystathionine + H2O <=> L-Homocysteine + Ammonia + Pyruvate (R01286, EC 4.4.1.13). Catalysed by cysteine-S-conjugate beta-lyase: BFV67_18535; cysteine-S-conjugate beta-lyase: BFV67_09225.
(9) L-Homocysteine => L-Methionine. 5-Methyltetrahydrofolate + L-Homocysteine <=> Tetrahydrofolate + L-Methionine (R00946, EC 2.1.1.13). Catalysed by 5-methyltetrahydrofolate--homocysteine methyltransferase: BFV67_01150. Alternatively: 5-Methyltetrahydropteroyltri-L-glutamate + L-Homocysteine <=> Tetrahydropteroyltri-L-glutamate + L-Methionine (R04405, EC 2.1.1.14). Catalysed by 5-methyltetrahydropteroyltriglutamate--homocysteine methyltransferase: BFV67_10120, BFV67_21165.

Reaction sequence 3
(1) L-Serine <=> O-Acetyl-L-serine. L-Serine + Acetyl-CoA <=> O-Acetyl-L-serine + CoA (R00586, EC 2.3.1.30). Catalysed by serine O-acetyltransferase: BFV67_00600.
(2) O-Acetyl-L-serine + Hydrogen sulfide => L-Cysteine. O-Acetyl-L-serine + Hydrogen sulfide <=> L-Cysteine + Acetate (R00897, EC 2.5.1.47). Catalysed by cysteine synthase: BFV67_15925.

Reaction sequence 4
(1) L-Serine + L-Homocysteine => L-Cystathionine. L-Serine + L-Homocysteine <=> L-Cystathionine + H2O (R01290, EC 4.2.1.22). Catalysed by cystathionine beta-synthase: BFV67_08920.
(2) L-Cystathionine <=> L-Cysteine. L-Cystathionine + H2O <=> L-Cysteine + Ammonia + 2-Oxobutanoate (R01001, EC 4.4.1.1). Catalysed by cystathionine gamma-lyase: BFV67_08915.

Reaction sequence 5 (genes listed for only part of it)
(1) L-Methionine => S-Adenosyl-L-methionine. Reaction R00177 (BFV67_18215), as in step 1 of reaction sequence 1.
(2) S-Adenosyl-L-methionine => S-Adenosyl-L-homocysteine. Reaction R10404. No gene is listed for this step.
(3) S-Adenosyl-L-homocysteine => S-Ribosyl-L-homocysteine. S-Adenosyl-L-homocysteine + H2O <=> S-Ribosyl-L-homocysteine + Adenine (R00194, EC 3.2.2.9). Catalysed by adenosylhomocysteine nucleosidase: BFV67_03815.
(4) S-Ribosyl-L-homocysteine => L-Homocysteine. S-Ribosyl-L-homocysteine <=> (S)-4,5-Dihydroxypentane-2,3-dione + L-Homocysteine (R01291, EC 4.4.1.21). Catalysed by S-ribosylhomocysteine lyase: BFV67_17145.
(5) L-Homocysteine => L-Cystathionine. Reaction R10305. No gene is listed for this step.
(6) L-Cystathionine <=> L-Cysteine. Reaction R01001 (BFV67_08915), as in step 2 of reaction sequence 4.

Further reactions
* S-Adenosyl-L-methionine => S-Adenosyl-L-homocysteine. S-Adenosyl-L-methionine + DNA cytosine <=> S-Adenosyl-L-homocysteine + 5-Methylcytosine in DNA (R04858, EC 2.1.1.37). Catalysed by DNA (cytosine-5)-methyltransferase 1: BFV67_13830, BFV67_15010.
* S-Adenosyl-L-methionine => N-Acyl-L-homoserine lactone + 5'-Methylthioadenosine. Acyl-[acyl-carrier protein] + S-Adenosyl-L-methionine <=> Acyl-carrier protein + 5'-Methylthioadenosine + N-Acyl-L-homoserine lactone (R08940, EC 2.3.1.184). Catalysed by acyl homoserine lactone synthase: BFV67_10675.
* 1,2-Dihydroxy-5-(methylthio)pent-1-en-3-one => 3-(Methylthio)propanoate. 1,2-Dihydroxy-5-(methylthio)pent-1-en-3-one + Oxygen <=> 3-(Methylthio)propanoate + Formate + CO (R07363, EC 1.13.11.53). Catalysed by 1,2-dihydroxy-3-keto-5-methylthiopentene dioxygenase: BFV67_05595.
* L-Homocysteine => L-Methionine. S-Methyl-L-methionine + L-Homocysteine <=> 2 L-Methionine (R11063, EC 2.1.1.10). Catalysed by homocysteine S-methyltransferase: BFV67_04330.
* L-Homoserine => O-Acetyl-L-homoserine. Acetyl-CoA + L-Homoserine <=> CoA + O-Acetyl-L-homoserine (R01776, EC 2.3.1.31). Catalysed by homoserine O-succinyltransferase/O-acetyltransferase: BFV67_01125.
* O-Acetyl-L-homoserine => L-Homocysteine. O-Acetyl-L-homoserine + Thiosulfate + Thioredoxin + H+ <=> L-Homocysteine + Sulfite + Thioredoxin disulfide + Acetate (R02026). Catalysed by cystathionine gamma-synthase: BFV67_21605.
* O-Acetyl-L-homoserine => L-Cystathionine. O-Acetyl-L-homoserine + L-Cysteine <=> L-Cystathionine + Acetate (R03217, EC 2.5.1.48). Catalysed by cystathionine gamma-synthase: BFV67_21605.
* O-Succinyl-L-homoserine => 2-Oxobutanoate. O-Succinyl-L-homoserine + H2O <=> 2-Oxobutanoate + Succinate + Ammonia (R00999, EC 2.5.1.48). Catalysed by cystathionine gamma-synthase: BFV67_21605.
* 2-Oxobutanoate <=> (S)-2-Aminobutanoate. (S)-2-Aminobutanoate + 2-Oxoglutarate <=> 2-Oxobutanoate + L-Glutamate (R10991, EC 2.6.1.42). Catalysed by branched-chain amino acid aminotransferase: BFV67_21415.
* (S)-2-Aminobutanoate => gamma-L-Glutamyl-L-2-aminobutyrate. ATP + L-Glutamate + (S)-2-Aminobutanoate <=> ADP + Orthophosphate + gamma-L-Glutamyl-L-2-aminobutyrate (R10993, EC 6.3.2.2). Catalysed by glutamate---cysteine ligase: BFV67_17150.
* O-Succinyl-L-homoserine => L-Homocysteine. O-Succinyl-L-homoserine + Hydrogen sulfide <=> L-Homocysteine + Succinate (R01288, EC 2.5.1.48). Catalysed by cystathionine gamma-synthase: BFV67_21605.
* L-Cysteine <=> Pyruvate. L-Cysteine + H2O <=> Hydrogen sulfide + Pyruvate + Ammonia (R00782, EC 4.4.1.1, 4.4.1.13, 4.4.1.28). Catalysed by cystathionine gamma-lyase: BFV67_08915; cysteine-S-conjugate beta-lyase: BFV67_18535; cysteine-S-conjugate beta-lyase: BFV67_09225; L-cysteine desulfidase: BFV67_04750.
* 3-Sulfino-L-alanine => 3-Sulfinylpyruvate. 3-Sulfino-L-alanine + 2-Oxoglutarate <=> 3-Sulfinylpyruvate + L-Glutamate (R02619, EC 2.6.1.1). Catalysed by aspartate aminotransferase: BFV67_07285.
* Mercaptopyruvate => Pyruvate. Mercaptopyruvate + Thioredoxin <=> Hydrogen sulfide + Pyruvate + Thioredoxin disulfide (R03105, EC 2.8.1.2). Catalysed by thiosulfate/3-mercaptopyruvate sulfurtransferase: BFV67_16395.
* L-Cysteine <=> Mercaptopyruvate. L-Cysteine + 2-Oxoglutarate <=> Mercaptopyruvate + Glutamate (R00896, EC 2.6.1.1). Catalysed by aspartate aminotransferase: BFV67_07285.
* L-Cysteate <=> 3-Sulfopyruvate. L-Cysteate + 2-Oxoglutarate <=> 3-Sulfopyruvate + L-Glutamate (R02433, EC 2.6.1.1). Catalysed by aspartate aminotransferase: BFV67_07285.
* L-Cysteine <=> D-Cysteine (R00903, EC 5.1.1.10). Catalysed by amino-acid racemase: BFV67_17850.
* D-Cysteine => Pyruvate. D-Cysteine + H2O <=> Hydrogen sulfide + Ammonia + Pyruvate (R01874, EC 4.4.1.15). Catalysed by D-cysteine desulfhydrase: BFV67_13660.
* L-Cystine => Thiocysteine. L-Cystine + H2O <=> Pyruvate + Ammonia + Thiocysteine (R02408, EC 4.4.1.1, 4.4.1.13). Catalysed by cystathionine gamma-lyase: BFV67_08915; cysteine-S-conjugate beta-lyase: BFV67_18535; cysteine-S-conjugate beta-lyase: BFV67_09225.
* L-Serine => Dehydroalanine. L-Serine <=> Dehydroalanine + H2O (R00590, EC 4.3.1.17). Catalysed by L-serine dehydratase: BFV67_13095, BFV67_17665.
* O-Phospho-L-serine <=> 3-Phosphonooxypyruvate. O-Phospho-L-serine + 2-Oxoglutarate <=> 3-Phosphonooxypyruvate + L-Glutamate (R04173, EC 2.6.1.52). Catalysed by phosphoserine aminotransferase: BFV67_07185.
* 3-Phosphonooxypyruvate <=> 3-Phospho-D-glycerate. 3-Phospho-D-glycerate + NAD+ <=> 3-Phosphonooxypyruvate + NADH + H+ (R01513, EC 1.1.1.95). Catalysed by D-3-phosphoglycerate dehydrogenase / 2-oxoglutarate reductase: BFV67_18110, BFV67_20855.
* O-Phospho-L-serine => L-Cysteine. O-Phospho-L-serine + Hydrogen sulfide <=> L-Cysteine + Orthophosphate (R07274, EC 2.5.1.47). Catalysed by cysteine synthase: BFV67_15925.
* O-Acetyl-L-serine => S-Sulfo-L-cysteine. O-Acetyl-L-serine + Thiosulfate <=> S-Sulfo-L-cysteine + Acetate (R03132, EC 2.5.1.144). Catalysed by S-sulfo-L-cysteine synthase (O-acetyl-L-serine-dependent): BFV67_15950.
* L-Methionine S-oxide => L-Methionine. L-Methionine + Thioredoxin disulfide + H2O <=> L-Methionine S-oxide + Thioredoxin (R02025, EC 1.8.4.14). Catalysed by L-methionine (R)-S-oxide reductase: BFV67_13200.
* (2R)-3-Sulfolactate <=> 3-Sulfopyruvate. (2R)-3-Sulfolactate + NAD+ <=> 3-Sulfopyruvate + NADH + H+ (R07136, EC 1.1.1.37). Catalysed by malate dehydrogenase: BFV67_19740.

Name of this pathway: Cysteine and methionine metabolism - Enterobacter roggenkampii DSM 16690
KEGG pathway ern00270
Class: Metabolism > Amino acid metabolism

Modules complete in this genome
* Cysteine biosynthesis, serine => cysteine (M00021)
* Methionine salvage pathway (M00034)
* Cysteine biosynthesis, homocysteine + serine => cysteine (M00338)
* Methionine biosynthesis, aspartate => homoserine => methionine (M00017)
